Testicular Teratoma
Mus musculus, Rat Genome Database disease ontology annotations

Identifier: DOID:9005592
Parent terms: is a teratoma; is a Testicular Neoplasms
Evidence codes: ISO sequence orthology

Genes annotated directly (1):
- Med12 (mediator complex subunit 12): ISO from ClinVar PMID:25741868
